L-proline degradation into L-glutamate in Chromohalobacter israelensis DSM 3043

Class: Amino-acid degradation. Proteins placed by automatic annotation (unreviewed entries).

Sub-pathway: L-glutamate from L-proline
Step 2 of 2: L-glutamate gamma-semialdehyde dehydrogenase (EC 1.2.1.88); proline dehydrogenase (EC 1.5.5.2). Genes: Csal_1249 (Q1QY54)
  L-glutamate 5-semialdehyde + NAD(+) + H2O = L-glutamate + NADH + 2 H(+) [RHEA:30235]
  L-proline + a quinone = (S)-1-pyrroline-5-carboxylate + a quinol + H(+) [RHEA:23784]
